Urate degradation in Streptomyces tirandamycinicus

Class: Purine metabolism. Proteins placed by automatic annotation (unreviewed entries).

Sub-pathway: (S)-allantoin from urate
Step 1 of 3: factor independent urate hydroxylase (EC 1.7.3.3). Genes: pucL (DDW44_25770, A0A2S1SZL9)
  urate + O2 + H2O = 5-hydroxyisourate + H2O2 [RHEA:21368]
